# Metamycoplasma phocicerebrale 1049

Carbohydrate-active enzymes of this genome, by CAZy family (locus or protein name [GenBank protein]).
Taxonomy ID: 142649
Lineage: cellular organisms; Bacteria; Bacillati; Mycoplasmatota; Mycoplasmoidales; Metamycoplasmataceae; Metamycoplasma
Glycoside Hydrolases (GH) in 3 proteins; GlycosylTransferases (GT) in 1 proteins

GH16
  DMC14_002895 (fragment) [AZZ65712.1]
  DMC14_002900 (fragment) [AZZ65713.1]
  DMC14_000730 [AZZ65317.1]
GTnc
  DMC14_003045 [AZZ65741.1]